Alanine, aspartate and glutamate metabolism - Geobacillus subterraneus
KEGG pathway gsr00250
Organism: Geobacillus subterraneus (Prokaryotes > Bacteria > Bacilli > Geobacillus)
The steps and any description are KEGG's general ones. This genome's genes are matched to them by orthology.
Class: Metabolism > Amino acid metabolism

Reactions:
- L-Glutamate <=> Ammonia + 2-Oxoglutarate. L-Glutamate + NAD+ + H2O <=> 2-Oxoglutarate + Ammonia + NADH + H+ (R00243, EC 1.4.1.2). Catalysed by glutamate dehydrogenase: GS3922_04870, GS3922_14345.
- L-Glutamate <=> Ammonia + 2-Oxoglutarate. L-Glutamate + NADP+ + H2O <=> 2-Oxoglutarate + Ammonia + NADPH + H+ (R00248, EC 1.4.1.13). Catalysed by glutamate synthase (NADPH) large chain: GS3922_09460; glutamate synthase (NADPH) small chain: GS3922_09455.
- L-Glutamine + 2-Oxoglutarate => L-Glutamate. 2 L-Glutamate + NADP+ <=> L-Glutamine + 2-Oxoglutarate + NADPH + H+ (R00114, EC 1.4.1.13). Catalysed by glutamate synthase (NADPH) large chain: GS3922_09460; glutamate synthase (NADPH) small chain: GS3922_09455.
- L-Glutamate => L-Glutamine. ATP + L-Glutamate + Ammonia <=> ADP + Orthophosphate + L-Glutamine (R00253, EC 6.3.1.2). Catalysed by glutamine synthetase: GS3922_08390, GS3922_09875.
- L-Glutamine => Ammonia + L-Glutamate. L-Glutamine + H2O <=> L-Glutamate + Ammonia (R00256, EC 3.5.1.2, 6.3.5.5). Catalysed by glutaminase: GS3922_06285; carbamoyl-phosphate synthase large subunit: GS3922_05700, GS3922_10755; carbamoyl-phosphate synthase small subunit: GS3922_05695, GS3922_10760; phosphoribosylformylglycinamidine synthase subunit PurQ / glutaminase: GS3922_14295.
- L-Glutamine => Carbamoyl phosphate. 2 ATP + L-Glutamine + HCO3- + H2O <=> 2 ADP + Orthophosphate + L-Glutamate + Carbamoyl phosphate (R00575, EC 6.3.5.5). Catalysed by carbamoyl-phosphate synthase large subunit: GS3922_05700, GS3922_10755; carbamoyl-phosphate synthase small subunit: GS3922_05695, GS3922_10760.
- 2-Oxoglutaramate => 2-Oxoglutarate. 2-Oxoglutaramate + H2O <=> 2-Oxoglutarate + Ammonia (R00269, EC 3.5.1.3). Catalysed by omega-amidase: GS3922_11670.
- L-Glutamine => D-Glucosamine 6-phosphate. L-Glutamine + D-Fructose 6-phosphate <=> L-Glutamate + D-Glucosamine 6-phosphate (R00768, EC 2.6.1.16). Catalysed by glutamine---fructose-6-phosphate transaminase (isomerizing): GS3922_14810.
- L-Glutamine => 5-Phosphoribosylamine. 5-Phosphoribosylamine + Diphosphate + L-Glutamate <=> L-Glutamine + 5-Phospho-alpha-D-ribose 1-diphosphate + H2O (R01072, EC 2.4.2.14). Catalysed by amidophosphoribosyltransferase: GS3922_14285.
- (S)-1-Pyrroline-5-carboxylate <=> L-Glutamate. (S)-1-Pyrroline-5-carboxylate + NAD+ + 2 H2O <=> L-Glutamate + NADH + H+ (R00707, EC 1.2.1.88). Catalysed by 1-pyrroline-5-carboxylate dehydrogenase: GS3922_14740.
- (S)-1-Pyrroline-5-carboxylate <=> L-Glutamate. (S)-1-Pyrroline-5-carboxylate + NADP+ + 2 H2O <=> L-Glutamate + NADPH + H+ (R00708, EC 1.2.1.88). Catalysed by 1-pyrroline-5-carboxylate dehydrogenase: GS3922_14740.
- Pyruvate => L-Alanine. L-Alanine + NAD+ + H2O <=> Pyruvate + Ammonia + NADH + H+ (R00396, EC 1.4.1.1). Catalysed by alanine dehydrogenase: GS3922_02455, GS3922_16020.
- 2-Oxosuccinamate => Oxaloacetate. 2-Oxosuccinamate + H2O <=> Oxaloacetate + Ammonia (R00348, EC 3.5.1.3). Catalysed by omega-amidase: GS3922_11670.
- L-Aspartate <=> Oxaloacetate. L-Aspartate + 2-Oxoglutarate <=> Oxaloacetate + L-Glutamate (R00355, EC 2.6.1.1). Catalysed by aspartate aminotransferase: GS3922_05175.
- L-Aspartate => Oxaloacetate. L-Aspartate + H2O + Oxygen <=> Oxaloacetate + Ammonia + Hydrogen peroxide (R00357, EC 1.4.3.16, 1.4.3.2). Catalysed by L-aspartate oxidase: GS3922_03185; L-amino-acid oxidase: GS3922_14215.
- L-Asparagine => L-Aspartate. L-Asparagine + H2O <=> L-Aspartate + Ammonia (R00485, EC 3.5.1.1). Catalysed by L-asparaginase: GS3922_04880.
- L-Aspartate <=> L-Asparagine. ATP + L-Aspartate + L-Glutamine + H2O <=> AMP + Diphosphate + L-Asparagine + L-Glutamate (R00578, EC 6.3.5.4). Catalysed by asparagine synthase (glutamine-hydrolysing): GS3922_11860, GS3922_12515.
- L-Aspartate => N6-(1,2-Dicarboxyethyl)-AMP. GTP + IMP + L-Aspartate <=> GDP + Orthophosphate + N6-(1,2-Dicarboxyethyl)-AMP (R01135, EC 6.3.4.4). Catalysed by adenylosuccinate synthase: GS3922_15880.
- N6-(1,2-Dicarboxyethyl)-AMP => Fumarate. N6-(1,2-Dicarboxyethyl)-AMP <=> Fumarate + AMP (R01083, EC 4.3.2.2). Catalysed by adenylosuccinate lyase: GS3922_14310.
- L-Aspartate => N-Carbamoyl-L-aspartate. Carbamoyl phosphate + L-Aspartate <=> Orthophosphate + N-Carbamoyl-L-aspartate (R01397, EC 2.1.3.2). Catalysed by aspartate carbamoyltransferase catalytic subunit: GS3922_10770.
- L-Aspartate => N-(L-Arginino)succinate. ATP + L-Citrulline + L-Aspartate <=> AMP + Diphosphate + N-(L-Arginino)succinate (R01954, EC 6.3.4.5). Catalysed by argininosuccinate synthase: GS3922_02435.
- N-(L-Arginino)succinate => Fumarate. N-(L-Arginino)succinate <=> Fumarate + L-Arginine (R01086, EC 4.3.2.1). Catalysed by argininosuccinate lyase: GS3922_02440.

Compounds on the reference map, across all species:
Ammonia; Pyruvate; L-Glutamate; 2-Oxoglutarate; Oxaloacetate; L-Alanine; Succinate; L-Aspartate; L-Glutamine; Fumarate; L-Asparagine; Citrate; Carbamoyl phosphate; Succinate semialdehyde; 4-Aminobutanoate; D-Glucosamine 6-phosphate; D-Aspartate; N-Carbamoyl-L-aspartate; 2-Oxoglutaramate; N-Acetyl-L-aspartate; 2-Oxosuccinamate; 5-Phosphoribosylamine; N-(L-Arginino)succinate; N6-(1,2-Dicarboxyethyl)-AMP; (S)-1-Pyrroline-5-carboxylate; N-Acetylaspartylglutamate; beta-Citryl-L-glutamate; N-Acetylaspartylglutamylglutamate

Related pathways:
- Glycolysis / Gluconeogenesis; Citrate cycle (TCA cycle); Arginine biosynthesis; Purine metabolism; Pyrimidine metabolism; Glycine, serine and threonine metabolism; Monobactam biosynthesis; Lysine biosynthesis; Arginine and proline metabolism; Histidine metabolism; beta-Alanine metabolism; Cyanoamino acid metabolism; D-Amino acid metabolism; Glutathione metabolism; Amino sugar and nucleotide sugar metabolism; Pyruvate metabolism; Glyoxylate and dicarboxylate metabolism; Butanoate metabolism; C5-Branched dibasic acid metabolism; Nicotinate and nicotinamide metabolism; Pantothenate and CoA biosynthesis; Porphyrin metabolism; Nitrogen metabolism
